Metabolic network rhea_LEPIN of Leptospira interrogans serogroup Icterohaemorrhagiae serovar Lai (strain 56601): one group of reactions.

- UDP-N-acetylmuramate dehydrogenase: UDP-N-acetyl-alpha-D-muramate + NADP(+) <=> NADPH + H(+) + UDP-N-acetyl-3-O-(1-carboxyvinyl)-alpha-D-glucosamine [generic compartment 1]. Genes: LA_3930

Group: Oxidoreductases: acting on the CH-CH group of donors (EC 1.3)
